Chromatin organisation > DNA methylation > RNA-independent DNA methylation > ASI1-AIPP1-EDM2 chromatin silencing regulator complex > component AIPP1/EDM3
Coffea canephora, MapMan bin assignment (PLAZA 5.0)

Identifier: 12.5.2.5.2
Parent bin: Chromatin organisation > DNA methylation > RNA-independent DNA methylation > ASI1-AIPP1-EDM2 chromatin silencing regulator complex

Genes assigned to this bin (2):
- Cc07_g02090
- Cc06_g03220
